Non-phosphorylated Entner-Doudoroff pathway in Zhaonella formicivorans K32

Genome GCF_004353525.1 (Clostridia); 6 of 11 orthologous groups present.

- Gdh, Glucose 1-dehydrogenase (COG1063; EC 1.1.1.47): EYS13_RS01680 (WP_227765325.1, 341 aa), EYS13_RS10440 (WP_227762305.1, 347 aa)
  (1) D-glucose + NADP(+) = D-glucono-1,5-lactone + NADPH + H(+). (2) D-glucose + NAD(+) = D-glucono-1,5-lactone + NADH + H(+)
- GntF, Gluconate kinase (COG1070; EC 2.7.1.12): EYS13_RS01685 (WP_227765326.1, 485 aa)
  D-gluconate + ATP = 6-phospho-D-gluconate + ADP + H(+)
- CutA, Glyceraldehyde dehydrogenase large chain (COG1529; EC 1.2.99.8): EYS13_RS00530 (WP_227764931.1, 784 aa), EYS13_RS02470 (WP_227765604.1, 851 aa), EYS13_RS02705 (WP_227765696.1, 763 aa), EYS13_RS07425 (WP_227767444.1, 749 aa), EYS13_RS08630 (WP_227761814.1, 759 aa), EYS13_RS08920 (WP_227761888.1, 706 aa), EYS13_RS09650 (WP_227762099.1, 766 aa), EYS13_RS11645 (WP_227762717.1, 761 aa), EYS13_RS16170 (WP_265332403.1, 420 aa), EYS13_RS16175 (WP_265332404.1, 330 aa), EYS13_RS16240 (WP_265332429.1, 329 aa), EYS13_RS16245 (WP_265332430.1, 424 aa)
  D-glyceraldehyde + A + H2O = (R)-glycerate + AH2 + H(+)
- CutB, Glyceraldehyde dehydrogenase medium chain (COG1319; EC 1.2.99.8): EYS13_RS00535 (WP_227764932.1, 291 aa), EYS13_RS01595 (WP_227765292.1, 283 aa), EYS13_RS02710 (WP_227765698.1, 294 aa), EYS13_RS07105 (WP_227767321.1, 286 aa), EYS13_RS08640 (WP_227761818.1, 292 aa), EYS13_RS08890 (WP_227761880.1, 291 aa), EYS13_RS09645 (WP_227762097.1, 289 aa), EYS13_RS11640 (WP_227762715.1, 289 aa)
  D-glyceraldehyde + A + H2O = (R)-glycerate + AH2 + H(+)
- CutC, Glyceraldehyde dehydrogenase small chain (COG2080; EC 1.2.99.8): EYS13_RS00550 (WP_227764934.1, 163 aa), EYS13_RS01600 (WP_227765296.1, 159 aa), EYS13_RS02470 (WP_227765604.1, 851 aa), EYS13_RS02715 (WP_227767774.1, 156 aa), EYS13_RS07100 (WP_227767318.1, 165 aa), EYS13_RS07430 (WP_227767446.1, 157 aa), EYS13_RS08635 (WP_227761816.1, 159 aa), EYS13_RS08885 (WP_227761879.1, 162 aa), EYS13_RS09640 (WP_227762096.1, 156 aa), EYS13_RS11635 (WP_227762714.1, 153 aa)
  D-glyceraldehyde + A + H2O = (R)-glycerate + AH2 + H(+)
- GarK, Glycerate 2-kinase (COG1929; EC 2.7.1.165): EYS13_RS13475 (WP_227763764.1, 378 aa)
  (R)-glycerate + ATP = (2R)-2-phosphoglycerate + ADP + H(+)
Not found in this genome: Gld (COG2303), Gnl (COG3386), GntK (COG3265), Gad (COG4948), GckA (COG2379)
